Organism: Carica papaya
Source: MapMan bin assignment (PLAZA 5.0)

Protein (2):
Cpa.g.sc49.34, Cpa.g.sc55.139

Regulatory protein (2):
Cpa.g.sc231.9, Cpa.g.sc64.114

Regulatory protein (3):
Cpa.g.c27319, Cpa.g.sc39.81, Cpa.g.sc124.54

Matrix polysaccharide-trafficking kinesin (2):
Cpa.g.sc21.164, Cpa.g.sc55.112

MapMan bin: Cell wall organisation > cellulose > cellulose synthase complex (CSC) > microtubule-dependent CSC insertion
Identifier: 21.1.1.4
Parent bin: Cell wall organisation > cellulose > cellulose synthase complex (CSC)
Child terms with annotated genes: Cell wall organisation > cellulose > cellulose synthase complex (CSC) > microtubule-dependent CSC insertion > microtubule-interacting protein (CC) (2); Cell wall organisation > cellulose > cellulose synthase complex (CSC) > microtubule-dependent CSC insertion > regulatory protein (CSI) (2); Cell wall organisation > cellulose > cellulose synthase complex (CSC) > microtubule-dependent CSC insertion > regulatory protein (CMU) (3); Cell wall organisation > cellulose > cellulose synthase complex (CSC) > microtubule-dependent CSC insertion > matrix polysaccharide-trafficking kinesin (FRA) (2)
